Bacterial chemotaxis - Thermaerobacillus caldiproteolyticus
KEGG pathway acai02030
Organism: Thermaerobacillus caldiproteolyticus (Prokaryotes > Bacteria > Bacilli > Thermaerobacillus)
Derived from the reference map by orthology, which does not show that the pathway is active here.
Class: Cellular Processes > Cell motility

## Interactions and regulation (reference wiring, genes placed by orthology)
Key: -> activation, -| inhibition, => induced expression, =| repressed expression, --- binding, -+- dissociation, ..> indirect effect, -/- lost interaction, ... state change.
ISX45_03475 [cheA] -> ISX45_03425 [cheY]/ISX45_04060 [cheY]; ISX45_03470 [cheB]; ISX45_02400 [cheV] (phosphorylation)
ISX45_03470 [cheB] -> ISX45_02125 [mcp] group (ISX45_02125 [mcp], ISX45_02300 [mcp], ISX45_03910 [mcp], ISX45_05500 [mcp], ISX45_06565 [mcp], ISX45_10510 [mcp], ISX45_12905 [mcp], ISX45_13650 [mcp], ISX45_14950 [mcp], ISX45_17825 [mcp], ISX45_18270 [mcp]) (demethylation, inhibition)
ISX45_02125 [mcp] group -> the complex of ISX45_03480 [cheW]/ISX45_09760 [cheW]/ISX45_18275 [cheW] + ISX45_03475 [cheA]
ISX45_03425 [cheY]/ISX45_04060 [cheY] ..> the complex of fliY + fliM + fliG
ISX45_03425 [cheY]/ISX45_04060 [cheY] -+- ISX45_03485 [cheC]
ISX45_03485 [cheC] --- ISX45_03490 [cheD]
ISX45_03490 [cheD] -> ISX45_02125 [mcp] group
the complex of fliY + fliM + fliG ..> the complex of motA + motB
ISX45_09010 [cheR] -> ISX45_02125 [mcp] group (methylation, inhibition)
ISX45_01995 [cheX] -| ISX45_03425 [cheY]/ISX45_04060 [cheY] (dephosphorylation)
fliY -| ISX45_03425 [cheY]/ISX45_04060 [cheY] (dephosphorylation)
D-Ribose -> rbsB

## Genes
ISX45_02125: methyl-accepting chemotaxis protein [K03406]
ISX45_02300: methyl-accepting chemotaxis protein [K03406]
ISX45_03910: methyl-accepting chemotaxis protein [K03406]
ISX45_05500: methyl-accepting chemotaxis protein [K03406]
ISX45_06565: methyl-accepting chemotaxis protein [K03406]
ISX45_10510: HAMP domain-containing protein [K03406]
ISX45_12905: HAMP domain-containing protein [K03406]
ISX45_13650: methyl-accepting chemotaxis protein [K03406]
ISX45_14950: methyl-accepting chemotaxis protein [K03406]
ISX45_17825: methyl-accepting chemotaxis protein [K03406]
ISX45_18270: HAMP domain-containing protein [K03406]
rbsB (ISX45_14695): ribose ABC transporter substrate-binding protein RbsB [K10439]
ISX45_03475: chemotaxis protein CheA [K03407; EC 2.7.13.3]
ISX45_03480: chemotaxis protein CheW [K03408]
ISX45_09760: chemotaxis protein CheW [K03408]
ISX45_18275: purine-binding chemotaxis protein CheW [K03408]
ISX45_03425: response regulator [K03413]
ISX45_04060: response regulator [K03413]
ISX45_03485: chemotaxis protein CheC [K03410]
ISX45_01995: chemotaxis protein CheX [K03409]
ISX45_03470: chemotaxis response regulator protein-glutamate methylesterase [K03412; EC 3.1.1.61, 3.5.1.44]
ISX45_02400: chemotaxis protein CheV [K03415]
ISX45_03490: chemotaxis protein CheD [K03411; EC 3.5.1.44]
ISX45_09010: protein-glutamate O-methyltransferase CheR [K00575; EC 2.1.1.80]
fliG (ISX45_03365): flagellar motor switch protein FliG [K02410]
fliM (ISX45_03415): flagellar motor switch protein FliM [K02416]
fliY (ISX45_03420): flagellar motor switch phosphatase FliY [K02417]
motA (ISX45_10870): flagellar motor stator protein MotA [K02556]
motB (ISX45_10875): flagellar motor protein MotB [K02557]
